D-alanine biosynthesis in Kribbella albertanoniae

Class: Amino-acid biosynthesis. Proteins placed by automatic annotation (unreviewed entries).

Sub-pathway: D-alanine from L-alanine
Step 1 of 1: alanine racemase (EC 5.1.1.1). Genes: alr (E1261_35190, A0A4R4P7W5), alr (E1261_25835, A0A4R4PR89)
  L-alanine = D-alanine [RHEA:20249]
